# Fructose and mannose metabolism - Poeciliopsis prolifica (blackstripe livebearer)
KEGG pathway pprl00051
Organism: Poeciliopsis prolifica (blackstripe livebearer) (Eukaryotes > Animals > Fishes > other Teleostei)
The steps and any description are KEGG's general ones. This genome's genes are matched to them by orthology.
Class: Metabolism > Carbohydrate metabolism

## GDP-Man biosynthesis, Man => GDP-Man (module M01015, complete in this genome)
1. D-Mannose => D-Mannose 6-phosphate. ATP + D-Mannose <=> ADP + D-Mannose 6-phosphate (R01326, EC 2.7.1.1). Catalysed by hexokinase: hkdc1 (129363995), hk1 (129363996), 129370572, hk2 (129373065).
2. D-Mannose 6-phosphate <=> D-Mannose 1-phosphate (R01818, EC 5.4.2.8). Catalysed by phosphomannomutase: 129355561, 129356884, pmm1 (129363365).
3. D-Mannose 1-phosphate => GDP-mannose. GTP + D-Mannose 1-phosphate <=> Diphosphate + GDP-mannose (R00885, EC 2.7.7.13). Catalysed by mannose-1-phosphate guanylyltransferase: gmppaa (129361466), gmppb (129372895).

## GDP-L-Fuc biosynthesis, GDP-Man => GDP-L-Fuc (module M01016, complete in this genome)
1. GDP-mannose => GDP-4-dehydro-6-deoxy-D-mannose. GDP-mannose <=> GDP-4-dehydro-6-deoxy-D-mannose + H2O (R00888, EC 4.2.1.47). Catalysed by GDPmannose 4,6-dehydratase: gmds (129372933).
2. GDP-4-dehydro-6-deoxy-D-mannose => GDP-L-fucose. GDP-L-fucose + NADP+ <=> GDP-4-dehydro-6-deoxy-D-mannose + NADPH + H+ (R05692, EC 1.1.1.271). Catalysed by GDP-L-fucose synthase: 129372938.

## Further reactions
- D-Fructose 6-phosphate <=> D-Mannose 6-phosphate. D-Mannose 6-phosphate <=> D-Fructose 6-phosphate (R00772, EC 5.3.1.8). Catalysed by mannose-6-phosphate isomerase: mpi (129366633).
- D-Fructose => D-Fructose 6-phosphate. ATP + D-Fructose <=> ADP + D-Fructose 6-phosphate (R00760, EC 2.7.1.1). Catalysed by hexokinase: hkdc1, hk1, 129370572, hk2.
- D-Fructose 6-phosphate => D-Fructose 1,6-bisphosphate. ATP + D-Fructose 6-phosphate <=> ADP + D-Fructose 1,6-bisphosphate (R00756, EC 2.7.1.11). Catalysed by 6-phosphofructokinase 1: 129353106, pfkmb (129357666), pfkla (129361233), pfkpa (129364668), pfkma (129372395).
- D-Fructose 1,6-bisphosphate => D-Fructose 6-phosphate. D-Fructose 1,6-bisphosphate + H2O <=> D-Fructose 6-phosphate + Orthophosphate (R00762, EC 3.1.3.11). Catalysed by fructose-1,6-bisphosphatase I: fbp2 (129365971), 129366263, fbp1b (129374256).
- D-Fructose 1,6-bisphosphate <=> D-Glyceraldehyde 3-phosphate. D-Fructose 1,6-bisphosphate <=> Glycerone phosphate + D-Glyceraldehyde 3-phosphate (R01068, EC 4.1.2.13). Catalysed by fructose-bisphosphate aldolase, class I: aldob (129362747), aldocb (129368738), aldoca (129369974), aldoab (129377668).
- D-Glyceraldehyde 3-phosphate <=> Glycerone phosphate (R01015, EC 5.3.1.1). Catalysed by triosephosphate isomerase (TIM): tpi1b (129371287), 129375803.
- beta-D-Fructose 2,6-bisphosphate => D-Fructose 6-phosphate. beta-D-Fructose 2,6-bisphosphate + H2O <=> D-Fructose 6-phosphate + Orthophosphate (R00763, EC 3.1.3.46). Catalysed by 6-phosphofructo-2-kinase / fructose-2,6-biphosphatase 3: pfkfb3 (129376098); 6-phosphofructo-2-kinase / fructose-2,6-biphosphatase 1: 129377017; 6-phosphofructo-2-kinase / fructose-2,6-biphosphatase 2: pfkfb2a (129370311), pfkfb2b (129372832); 6-phosphofructo-2-kinase / fructose-2,6-biphosphatase 4: pfkfb4a (129354126), pfkfb4b (129355807).
- D-Fructose => D-Fructose 1-phosphate. ATP + D-Fructose <=> ADP + D-Fructose 1-phosphate (R00866, EC 2.7.1.3). Catalysed by ketohexokinase: 129355167, 129356162.
- D-Fructose 1-phosphate <=> Glycerone phosphate + D-Glyceraldehyde (R02568, EC 4.1.2.13). Catalysed by fructose-bisphosphate aldolase, class I: aldob, aldocb, aldoca, aldoab.
- D-Glyceraldehyde => D-Glyceraldehyde 3-phosphate. ATP + D-Glyceraldehyde <=> ADP + D-Glyceraldehyde 3-phosphate (R01059, EC 2.7.1.28). Catalysed by triose/dihydroxyacetone kinase / FAD-AMP lyase (cyclizing): 129356671, 129379938.
- beta-D-Fructose 2,6-bisphosphate => beta-D-Fructose 6-phosphate. beta-D-Fructose 2,6-bisphosphate + H2O <=> beta-D-Fructose 6-phosphate + Orthophosphate (R02731, EC 3.1.3.46). Catalysed by 6-phosphofructo-2-kinase / fructose-2,6-biphosphatase 3: pfkfb3.
- D-Sorbitol <=> D-Fructose. D-Sorbitol + NAD+ <=> D-Fructose + NADH + H+ (R00875, EC 1.1.1.14). Catalysed by L-iditol 2-dehydrogenase: sord (129369484).
- D-Sorbitol <=> alpha-D-Glucose. D-Sorbitol + NADP+ <=> alpha-D-Glucose + NADPH + H+ (R01787, EC 1.1.1.21). Catalysed by aldehyde reductase: 129375580.
- L-Fucose => L-Fucose 1-phosphate. ATP + L-Fucose <=> ADP + L-Fucose 1-phosphate (R03161, EC 2.7.1.52). Catalysed by fucokinase: 129351508.
- L-Fucose 1-phosphate <=> GDP-L-fucose. GTP + L-Fucose 1-phosphate <=> Diphosphate + GDP-L-fucose (R01951, EC 2.7.7.30). Catalysed by fucose-1-phosphate guanylyltransferase: fpgt (129374534).
- L-Fucose => L-Fucono-1,5-lactone. L-Fucose + NAD+ <=> L-Fucono-1,5-lactone + NADH + H+ (R08926, EC 1.1.1.122). Catalysed by D-threo-aldose 1-dehydrogenase: hsd17b14 (129373747).
- L-Fuconate => 2-Dehydro-3-deoxy-L-fuconate. L-Fuconate <=> 2-Dehydro-3-deoxy-L-fuconate + H2O (R03688, EC 4.2.1.68). Catalysed by L-fuconate dehydratase: enosf1 (129364972).
- alpha-L-Fucopyranose <=> beta-L-Fucopyranose (R10764, EC 5.1.3.29). Catalysed by L-fucose mutarotase: fuom (129360102).

## Modules complete in this genome
- GDP-L-Fuc biosynthesis, GDP-Man => GDP-L-Fuc (M01016)
- GDP-Man biosynthesis, Man => GDP-Man (M01015)
- GDP-Man biosynthesis, Fru-6P => GDP-Man (M01000)
